A KEGG organism pathway
Organism: Kineothrix sedimenti (Prokaryotes > Bacteria > Clostridia > Kineothrix)
The steps and any description are KEGG's general ones. This genome's genes are matched to them by orthology.
Only part of this genome's gene assignments is listed here.

Genes
  ligA (V6984_09485): DNA ligase (NAD+) [K01972; EC 6.5.1.2]
  ligA (V6984_14230): DNA ligase (NAD+) [K01972; EC 6.5.1.2]
  polA (V6984_12915): DNA polymerase I [K02335; EC 2.7.7.7]
  V6984_09675: UvrD-helicase domain-containing protein [K03657; EC 5.6.2.4]
  V6984_12060: ATP-dependent helicase [K03657; EC 5.6.2.4]
  V6984_20510: 3'-5' exonuclease [K03657; EC 5.6.2.4]
  uvrA (V6984_19055): excinuclease ABC subunit A [K03701]
  uvrB (V6984_19060): excinuclease ABC subunit B [K03702]
  uvrC (V6984_19585): excinuclease ABC subunit C [K03703]
  mfd (V6984_01990): transcription-repair coupling factor (superfamily II helicase) [K03723; EC 5.6.2.4]

Name of this pathway: Nucleotide excision repair - Kineothrix sedimenti
KEGG pathway ksi03420
Class: Genetic Information Processing > Replication and repair
